Protein biosynthesis > ribosome biogenesis > large ribosomal subunit (LSU) > LSU proteome > component RPL11
Setaria italica, MapMan bin assignment (PLAZA 5.0)

Identifier: 17.1.2.1.11
Parent bin: Protein biosynthesis > ribosome biogenesis > large ribosomal subunit (LSU) > LSU proteome

Genes assigned to this bin (2):
- Seita.5G144900
- Seita.7G232800
